Organism: Malassezia pachydermatis. Proteins placed by automatic annotation (unreviewed entries).

Sub-pathway: prephenate from chorismate
Step 1 of 1: chorismate mutase (EC 5.4.99.5). Genes: Malapachy_0673 (A0A0M8MVR1)
  chorismate = prephenate [RHEA:13897]

Pathway: prephenate biosynthesis (metabolic intermediate biosynthesis) in Malassezia pachydermatis.
